Organism: Lonicera japonica
Source: MapMan bin assignment (PLAZA 5.0)

Genes assigned to this bin (6):
Lj8C437G0, Lj3A695T40, Lj8C467G5, Lj4A724T54, Lj4A102T61, Lj8C437G2

MapMan bin: External stimuli response > light > UV-A/blue light > cryptochrome-mediated photoperception > cryptochrome photoreceptor (CRY)
Identifier: 26.1.2.1.1
Parent bin: External stimuli response > light > UV-A/blue light > cryptochrome-mediated photoperception
